# Terpenoid backbone biosynthesis - Vespula pensylvanica (western yellowjacket)
KEGG pathway vps00900
Organism: Vespula pensylvanica (western yellowjacket) (Eukaryotes > Animals > Insects > Hymenoptera)
Derived from the reference map by orthology, which does not show that the pathway is active here.
Class: Metabolism > Metabolism of terpenoids and polyketides

Terpenoids, also known as isoprenoids, are a large class of natural products consisting of isoprene (C5) units. There are two biosynthetic pathways, the mevalonate pathway and the non-mevalonate pathway or the MEP/DOXP pathway, for the terpenoid building blocks: isopentenyl diphosphate (IPP) and dimethylallyl diphosphate (DMAPP). The action of prenyltransferases then generates higher-order building blocks: geranyl diphosphate (GPP), farsenyl diphosphate (FPP), and geranylgeranyl diphosphate (GGPP), which are the precursors of monoterpenoids (C10), sesquiterpenoids (C15), and diterpenoids (C20), respectively. Condensation of these building blocks gives rise to the precursors of sterols (C30) and carotenoids (C40). The MEP/DOXP pathway is absent in higher animals and fungi, but in green plants the MEP/DOXP and mevalonate pathways co-exist in separate cellular compartments. The MEP/DOXP pathway, operating in the plastids, is responsible for the formation of essential oil monoterpenes and linalyl acetate, some sesquiterpenes, diterpenes, and carotenoids and phytol. The mevalonate pathway, operating in the cytosol, gives rise to triterpenes, sterols, and most sesquiterpenes.

C5 isoprenoid biosynthesis, mevalonate pathway (module M00095, complete in this genome):
Step 1: Acetyl-CoA <=> Acetoacetyl-CoA. 2 Acetyl-CoA <=> CoA + Acetoacetyl-CoA (R00238, EC 2.3.1.9). Catalysed by acetyl-CoA C-acetyltransferase: Acat1 (122635272), Acat2 (122637833).
Step 2: Acetoacetyl-CoA + Acetyl-CoA => (S)-3-Hydroxy-3-methylglutaryl-CoA. (S)-3-Hydroxy-3-methylglutaryl-CoA + CoA <=> Acetyl-CoA + H2O + Acetoacetyl-CoA (R01978, EC 2.3.3.10). Catalysed by hydroxymethylglutaryl-CoA synthase: Hmgs (122627679).
Step 3: (S)-3-Hydroxy-3-methylglutaryl-CoA => (R)-Mevalonate. (R)-Mevalonate + CoA + 2 NADP+ <=> (S)-3-Hydroxy-3-methylglutaryl-CoA + 2 NADPH + 2 H+ (R02082, EC 1.1.1.34). Catalysed by hydroxymethylglutaryl-CoA reductase (NADPH): Hmgcr (122637486).
Step 4: (R)-Mevalonate => (R)-5-Phosphomevalonate. ATP + (R)-Mevalonate <=> ADP + (R)-5-Phosphomevalonate (R02245, EC 2.7.1.36). Catalysed by mevalonate kinase: gny (122627191).
Step 5: (R)-5-Phosphomevalonate => (R)-5-Diphosphomevalonate. ATP + (R)-5-Phosphomevalonate <=> ADP + (R)-5-Diphosphomevalonate (R03245, EC 2.7.4.2). Catalysed by phosphomevalonate kinase: Pmvk (122627512).
Step 6: (R)-5-Diphosphomevalonate => Isopentenyl diphosphate. ATP + (R)-5-Diphosphomevalonate <=> ADP + Orthophosphate + Isopentenyl diphosphate + CO2 (R01121, EC 4.1.1.33). Catalysed by diphosphomevalonate decarboxylase: Mvd (122627673).
Step 7: Isopentenyl diphosphate <=> Dimethylallyl diphosphate (R01123, EC 5.3.3.2). Catalysed by isopentenyl-diphosphate Delta-isomerase: Idi (122632471).

C10-C20 isoprenoid biosynthesis, non-plant eukaryotes (module M00367, complete in this genome):
Step 1: Dimethylallyl diphosphate + Isopentenyl diphosphate => Geranyl diphosphate. Dimethylallyl diphosphate + Isopentenyl diphosphate <=> Diphosphate + Geranyl diphosphate (R01658, EC 2.5.1.1). Catalysed by farnesyl diphosphate synthase: Fpps (122638151); geranylgeranyl diphosphate synthase, type III: qm (122627081).
Step 2: Geranyl diphosphate + Isopentenyl diphosphate => trans,trans-Farnesyl diphosphate. Geranyl diphosphate + Isopentenyl diphosphate <=> Diphosphate + trans,trans-Farnesyl diphosphate (R02003, EC 2.5.1.10). Catalysed by farnesyl diphosphate synthase: Fpps; geranylgeranyl diphosphate synthase, type III: qm.
Step 3: trans,trans-Farnesyl diphosphate + Isopentenyl diphosphate => Geranylgeranyl diphosphate. trans,trans-Farnesyl diphosphate + Isopentenyl diphosphate <=> Diphosphate + Geranylgeranyl diphosphate (R02061, EC 2.5.1.29). Catalysed by geranylgeranyl diphosphate synthase, type III: qm.

Further reactions:
  trans,trans-Farnesyl diphosphate => ditrans,polycis-Polyprenyl diphosphate. trans,trans-Farnesyl diphosphate + n Isopentenyl diphosphate <=> ditrans,polycis-Polyprenyl diphosphate + n Diphosphate (R05556, EC 2.5.1.87). Catalysed by ditrans,polycis-polyprenyl diphosphate synthase: Dhdds (122632817); dehydrodolichyl diphosphate syntase complex subunit NUS1: Tango14 (122629245).
  (2E,6E)-Farnesol <=> 2-trans,6-trans-Farnesal. (2E,6E)-Farnesol + NADP+ <=> 2-trans,6-trans-Farnesal + NADPH + H+ (R03264, EC 1.1.1.216). Catalysed by NADP+-dependent farnesol dehydrogenase: 122630611, 122632333, 122632334, 122632335, 122632336.
  trans,trans-Farnesyl diphosphate => all-trans-Decaprenyl diphosphate. trans,trans-Farnesyl diphosphate + 7 Isopentenyl diphosphate <=> all-trans-Decaprenyl diphosphate + 7 Diphosphate (R09249, EC 2.5.1.91). Catalysed by decaprenyl-diphosphate synthase subunit 1: qless (122631976); decaprenyl-diphosphate synthase subunit 2: Pdss2 (122628668).
  trans,trans-Farnesyl diphosphate => S-Farnesyl protein. trans,trans-Farnesyl diphosphate + Protein-cysteine <=> S-Farnesyl protein + Diphosphate (R09844, EC 2.5.1.58). Catalysed by protein farnesyltransferase subunit beta: Fntb (122638019); protein farnesyltransferase/geranylgeranyltransferase type-1 subunit alpha: Fnta (122629624).
  S-Farnesyl protein => Protein C-terminal S-farnesyl-L-cysteine. S-Farnesyl protein + H2O <=> Protein C-terminal S-farnesyl-L-cysteine + Peptide (R09845, EC 3.4.24.84). Catalysed by STE24 endopeptidase: 122628489; intramembrane prenyl-peptidase: Sras (122636319).
  Protein C-terminal S-farnesyl-L-cysteine => Protein C-terminal S-farnesyl-L-cysteine methyl ester. S-Adenosyl-L-methionine + Protein C-terminal S-farnesyl-L-cysteine <=> S-Adenosyl-L-homocysteine + Protein C-terminal S-farnesyl-L-cysteine methyl ester (R04496, EC 2.1.1.100). Catalysed by protein-S-isoprenylcysteine O-methyltransferase: ste14 (122627853).
  Farnesylcysteine => 2-trans,6-trans-Farnesal. Farnesylcysteine + Oxygen + H2O <=> 2-trans,6-trans-Farnesal + L-Cysteine + Hydrogen peroxide (R09562, EC 1.8.3.5, 1.8.3.6). Catalysed by prenylcysteine oxidase / farnesylcysteine lyase: 122627819.

Compounds on the reference map, across all species:
Pyruvate; Acetyl-CoA; D-Glyceraldehyde 3-phosphate; Isopentenyl diphosphate; Dimethylallyl diphosphate; Acetoacetyl-CoA; Geranyl diphosphate; Geranylgeranyl diphosphate; (S)-3-Hydroxy-3-methylglutaryl-CoA; (R)-Mevalonate; trans,trans-Farnesyl diphosphate; (R)-5-Phosphomevalonate; (2E,6E)-Farnesol; (R)-5-Diphosphomevalonate; all-trans-Hexaprenyl diphosphate; cis-1,4-Polyisoprene; 2-trans,6-trans-Farnesal; all-trans-Nonaprenyl diphosphate; all-trans-Octaprenyl diphosphate; all-trans-Heptaprenyl diphosphate; Protein C-terminal S-farnesyl-L-cysteine; di-trans,poly-cis-Undecaprenyl diphosphate; Protein C-terminal S-farnesyl-L-cysteine methyl ester; Phytyl diphosphate; ditrans,polycis-Polyprenyl diphosphate; Polyprenol; 2-C-Methyl-D-erythritol 4-phosphate; 4-(Cytidine 5'-diphospho)-2-C-methyl-D-erythritol; 2-Phospho-4-(cytidine 5'-diphospho)-2-C-methyl-D-erythritol; 1-Deoxy-D-xylulose 5-phosphate; 2-C-Methyl-D-erythritol 2,4-cyclodiphosphate; 1-Hydroxy-2-methyl-2-butenyl 4-diphosphate; Isoprene; 2-cis,6-trans-Farnesyl diphosphate; all-trans-Decaprenyl diphosphate; trans,octacis-Decaprenyl diphosphate; Farnesylcysteine; 2-cis,6-cis-Farnesyl diphosphate; tritrans,heptacis-Undecaprenyl diphosphate; trans,polycis-Polyprenyl diphosphate; S-Farnesyl protein; trans,trans-Farnesyl phosphate; Isopentenyl phosphate; (R)-Mevalonate 3-phosphate; (R)-Mevalonate 3,5-bisphosphate; trans-Anhydromevalonate 5-phosphate

Modules complete in this genome:
  C10-C20 isoprenoid biosynthesis, non-plant eukaryotes (M00367)
  C5 isoprenoid biosynthesis, mevalonate pathway (M00095)

Related pathways:
  Glycolysis / Gluconeogenesis; Steroid biosynthesis; Ubiquinone and other terpenoid-quinone biosynthesis; Cysteine and methionine metabolism; N-Glycan biosynthesis
